Path2Models BMID000000142512: Tyrosine metabolism
Organism: Cucumis sativus
14 reactions and 26 genes.
The model assigns no subsystems; reactions are grouped by the KEGG pathway of their KEGG reaction, so a group may be only a fragment of its pathway. Arrows are two-way because the pipeline did not curate directions.

1. L-tyrosine:2-oxoglutarate aminotransferase (MNXR32524_i), EC 2.6.1.1, 2.6.1.5, 2.6.1.57, 2.6.1.9
   2-oxoglutarate + L-tyrosine zwitterion ⇌ 3-(4-hydroxyphenyl)pyruvate + L-glutamate  (intracellular)
   Genes: LOC101212407 or LOC101221092 or 101229685 or 101231189 or LOC101209562 or LOC101212914 or LOC101213892 or LOC101217299 or 101229776 or LOC101214429
   KEGG R00734

2. 4-Hydroxyphenylpyruvate:oxygen oxidoreductase (hydroxylating,decarboxylating) (MNXR120_i), EC 1.13.11.27
   CO(2) + homogentisate ⇌ 3-(4-hydroxyphenyl)pyruvate + dioxygen  (intracellular)
   Genes: LOC101215051 or 101224100
   KEGG R02521

3. L-Tyrosine:oxygen oxidoreductase (deaminating) (MNXR14134_i), EC 1.4.3.2
   H(+) + H2O + dioxygen + L-tyrosine zwitterion ⇌ H(+) + NH4(+) + 3-(4-hydroxyphenyl)pyruvate + hydrogen peroxide  (intracellular)
   Genes: LOC101209562 or LOC101212407 or LOC101213892 or LOC101214429 or LOC101217299 or LOC101221092 or 101229685 or 101229776 or 101231189
   KEGG R00729

4. L-tyrosine:pyruvate aminotransferase (MNXR18726_i), EC 2.6.1.58
   pyruvate + L-tyrosine zwitterion ⇌ 3-(4-hydroxyphenyl)pyruvate + L-alanine zwitterion  (intracellular)
   Genes: LOC101209562 or LOC101212407 or LOC101213892 or LOC101214429 or LOC101217299 or LOC101221092 or 101229685 or 101229776 or 101231189
   KEGG R09254

5. Tyramine:oxygen oxidoreductase(deaminating)(flavin-containing) (MNXR5174_i), EC 1.4.3.21, 1.4.3.22, 1.4.3.4, 1.4.3.6, 1.4.9.2
   H2O + dioxygen + tyramine ⇌ NH4(+) + hydrogen peroxide + (4-hydroxyphenyl)acetaldehyde  (intracellular)
   Genes: LOC101204200
   KEGG R02382

6. 4-(2-Aminoethyl)-1,2-benzenediol:oxygen oxidoreductase(deaminating)(flavin-containing) (MNXR222_i), EC 1.4.3.21, 1.4.3.4, 1.4.3.6, 1.4.9.2
   H2O + dopamine + dioxygen ⇌ 3,4-dihydroxyphenylacetaldehyde + NH4(+) + hydrogen peroxide  (intracellular)
   Genes: LOC101204200
   KEGG R04300

7. Homogentisate:oxygen 1,2-oxidoreductase (decyclizing) (MNXR2959_i), EC 1.13.11.5
   H(+) + 4-maleylacetoacetate ⇌ homogentisate + dioxygen  (intracellular)
   Genes: LOC101206356 or 101231122
   KEGG R02519

8. Succinate-semialdehyde:NADP+ oxidoreductase (MNXR4910_i), EC 1.2.1.16, 1.2.1.79
   2 H(+) + succinate(2-) + NADPH ⇌ 4-oxobutanoate + H2O + NADP(+)  (intracellular)
   Genes: LOC101217352
   KEGG R00714

9. Succinate-semialdehyde:NAD+ oxidoreductase (MNXR4909_i), EC 1.2.1.16, 1.2.1.24
   2 H(+) + NADH(2-) + succinate(2-) ⇌ 4-oxobutanoate + H2O + NAD(+)  (intracellular)
   Genes: LOC101217352
   KEGG R00713

10. 3,4-dihydroxyphenylethyleneglycol:NAD+ oxidoreductase (MNXR111_i), EC 1.1.1.1
   3,4-dihydroxyphenylethyleneglycol + NAD(+) ⇌ H(+) + NADH(2-) + 3,4-dihydroxymandelaldehyde  (intracellular)
   Genes: LOC101208145 or LOC101209737 or LOC101210776 or LOC101211996 or 101231544
   KEGG R04880

11. 3,4-Dihydroxy-L-phenylalanine carboxy-lyase (MNXR159_i), EC 4.1.1.25, 4.1.1.28
   H(+) + L-dopa zwitterion ⇌ CO(2) + dopamine  (intracellular)
   Genes: LOC101205061 or 101228510
   KEGG R02080

12. L-tyrosine carboxy-lyase (tyramine-forming) (MNXR5171_i), EC 4.1.1.25, 4.1.1.28
   H(+) + L-tyrosine zwitterion ⇌ CO(2) + tyramine  (intracellular)
   Genes: LOC101205061 or 101228510
   KEGG R00736

13. 3-fumarylpyruvate fumarylhydrolase (MNXR14732_i), EC 3.7.1.-, 3.7.1.20, 3.7.1.5
   H2O + 3-fumarylpyruvate ⇌ H(+) + pyruvate + fumarate(2-)  (intracellular)
   Genes: LOC101207065
   KEGG R01085

14. 4-fumarylacetoacetate fumarylhydrolase (MNXR2339_i), EC 3.7.1.2
   H2O + 4-fumarylacetoacetate(2-) ⇌ H(+) + acetoacetate + fumarate(2-)  (intracellular)
   Genes: LOC101206015 or 101230287
   KEGG R01364

Genes: LOC101215051, 101224100, LOC101212407, LOC101221092, 101229685, 101231189, LOC101209562, LOC101212914, LOC101213892, LOC101217299, 101229776, LOC101214429, LOC101217352, LOC101208145, LOC101209737, LOC101210776, LOC101211996, 101231544, LOC101205061, 101228510, LOC101207065, LOC101206356, 101231122, LOC101204200, LOC101206015, 101230287